# Arginine and proline metabolism - Paludibacter propionicigenes
KEGG pathway ppn00330
Organism: Paludibacter propionicigenes (Prokaryotes > Bacteria > Bacteroidota > Paludibacter)
Genes are placed on KEGG's reference pathway by orthology. The organism may not use every step.
Class: Metabolism > Amino acid metabolism

Proline biosynthesis, glutamate => proline (module M00015, complete in this genome)
(1) L-Glutamate => L-Glutamyl 5-phosphate. ATP + L-Glutamate <=> ADP + L-Glutamyl 5-phosphate (R00239, EC 2.7.2.11). Catalysed by glutamate 5-kinase: Palpr_1703.
(2) L-Glutamyl 5-phosphate => L-Glutamate 5-semialdehyde. L-Glutamate 5-semialdehyde + Orthophosphate + NADP+ <=> L-Glutamyl 5-phosphate + NADPH + H+ (R03313, EC 1.2.1.41). Catalysed by glutamate-5-semialdehyde dehydrogenase: Palpr_1702.
(3) L-Glutamate 5-semialdehyde <=> (S)-1-Pyrroline-5-carboxylate. L-Glutamate 5-semialdehyde <=> (S)-1-Pyrroline-5-carboxylate + H2O (R03314). Non-enzymatic.
(4) (S)-1-Pyrroline-5-carboxylate <=> L-Proline. L-Proline + NADP+ <=> (S)-1-Pyrroline-5-carboxylate + NADPH + H+ (R01251, EC 1.5.1.2). Catalysed by pyrroline-5-carboxylate reductase: Palpr_2013.

Proline degradation, proline => glutamate (module M00970, complete in this genome)
(1) L-Proline => (S)-1-Pyrroline-5-carboxylate. L-Proline + Quinone <=> (S)-1-Pyrroline-5-carboxylate + Hydroquinone (R01253, EC 1.5.5.2). Catalysed by RHH-type transcriptional regulator, proline utilization regulon repressor / proline dehydrogenase / delta 1-pyrroline-5-carboxylate dehydrogenase: Palpr_1000.
(2) (S)-1-Pyrroline-5-carboxylate <=> L-Glutamate 5-semialdehyde. L-Glutamate 5-semialdehyde <=> (S)-1-Pyrroline-5-carboxylate + H2O (R03314). Non-enzymatic.
(3) L-Glutamate 5-semialdehyde => L-Glutamate. L-Glutamate 5-semialdehyde + NADP+ + H2O <=> L-Glutamate + NADPH + H+ (R13148, EC 1.2.1.88). Catalysed by RHH-type transcriptional regulator, proline utilization regulon repressor / proline dehydrogenase / delta 1-pyrroline-5-carboxylate dehydrogenase: Palpr_1000.

Further reactions
- L-Arginine => Agmatine. L-Arginine <=> Agmatine + CO2 (R00566, EC 4.1.1.19). Catalysed by arginine decarboxylase: Palpr_2850.
- (S)-1-Pyrroline-5-carboxylate <=> L-Proline. L-Proline + NAD+ <=> (S)-1-Pyrroline-5-carboxylate + NADH + H+ (R01248, EC 1.5.1.2). Catalysed by pyrroline-5-carboxylate reductase: Palpr_2013.
- Agmatine => N-Carbamoylputrescine. Agmatine + H2O <=> N-Carbamoylputrescine + Ammonia (R01416, EC 3.5.3.12). Catalysed by agmatine deiminase: Palpr_2820.
- N-Carbamoylputrescine => Putrescine. N-Carbamoylputrescine + H2O <=> Putrescine + CO2 + Ammonia (R01152, EC 3.5.1.53). Catalysed by N-carbamoylputrescine amidase: Palpr_2819.
- Putrescine => N-Acetylputrescine. Acetyl-CoA + Putrescine <=> CoA + N-Acetylputrescine (R01154, EC 2.3.1.57). Catalysed by diamine N-acetyltransferase: Palpr_1077.
- Carboxyspermidine => Spermidine. Carboxyspermidine <=> Spermidine + CO2 (R09081, EC 4.1.1.96). Catalysed by carboxynorspermidine decarboxylase: Palpr_2823.
- L-Glutamate 5-semialdehyde => L-Glutamate. L-Glutamate 5-semialdehyde + NAD+ + H2O <=> L-Glutamate + NADH + H+ (R00245, EC 1.2.1.88). Catalysed by RHH-type transcriptional regulator, proline utilization regulon repressor / proline dehydrogenase / delta 1-pyrroline-5-carboxylate dehydrogenase: Palpr_1000.
- (S)-1-Pyrroline-5-carboxylate => L-Glutamate. (S)-1-Pyrroline-5-carboxylate + NAD+ + 2 H2O <=> L-Glutamate + NADH + H+ (R00707, EC 1.2.1.88). Catalysed by RHH-type transcriptional regulator, proline utilization regulon repressor / proline dehydrogenase / delta 1-pyrroline-5-carboxylate dehydrogenase: Palpr_1000.
- L-1-Pyrroline-3-hydroxy-5-carboxylate => Hydroxyproline. Hydroxyproline + NAD+ <=> L-1-Pyrroline-3-hydroxy-5-carboxylate + NADH + H+ (R03291, EC 1.5.1.2). Catalysed by pyrroline-5-carboxylate reductase: Palpr_2013.
- L-1-Pyrroline-3-hydroxy-5-carboxylate => Hydroxyproline. Hydroxyproline + NADP+ <=> L-1-Pyrroline-3-hydroxy-5-carboxylate + NADPH + H+ (R03293, EC 1.5.1.2). Catalysed by pyrroline-5-carboxylate reductase: Palpr_2013.
- L-4-Hydroxyglutamate semialdehyde => L-erythro-4-Hydroxyglutamate. L-erythro-4-Hydroxyglutamate + NADH + H+ <=> L-4-Hydroxyglutamate semialdehyde + NAD+ + H2O (R05051, EC 1.2.1.88). Catalysed by RHH-type transcriptional regulator, proline utilization regulon repressor / proline dehydrogenase / delta 1-pyrroline-5-carboxylate dehydrogenase: Palpr_1000.
- L-erythro-4-Hydroxyglutamate => (4R)-4-Hydroxy-2-oxoglutarate. L-erythro-4-Hydroxyglutamate + 2-Oxoglutarate <=> (4R)-4-Hydroxy-2-oxoglutarate + L-Glutamate (R05052, EC 2.6.1.1). Catalysed by aspartate aminotransferase: Palpr_2603, Palpr_1065.
- L-1-Pyrroline-3-hydroxy-5-carboxylate => L-erythro-4-Hydroxyglutamate. L-1-Pyrroline-3-hydroxy-5-carboxylate + NAD+ + 2 H2O <=> L-erythro-4-Hydroxyglutamate + NADH + H+ (R04444, EC 1.2.1.88). Catalysed by RHH-type transcriptional regulator, proline utilization regulon repressor / proline dehydrogenase / delta 1-pyrroline-5-carboxylate dehydrogenase: Palpr_1000.
- L-1-Pyrroline-3-hydroxy-5-carboxylate => L-erythro-4-Hydroxyglutamate. L-1-Pyrroline-3-hydroxy-5-carboxylate + NADP+ + 2 H2O <=> L-erythro-4-Hydroxyglutamate + NADPH + H+ (R04445, EC 1.2.1.88). Catalysed by RHH-type transcriptional regulator, proline utilization regulon repressor / proline dehydrogenase / delta 1-pyrroline-5-carboxylate dehydrogenase: Palpr_1000.
- Carboxynorspermidine => Norspermidine. Carboxynorspermidine <=> Norspermidine + CO2 (R09082, EC 4.1.1.96). Catalysed by carboxynorspermidine decarboxylase: Palpr_2823.

Modules complete in this genome
- Proline biosynthesis, glutamate => proline (M00015)
- Proline degradation, proline => glutamate (M00970)
